Organism: Citrus clementina
Source: PlantRegMap
Method: promoter scan with the factor's binding motif, no further support

Genes with the motif in their promoter (214):
Ciclev10000144m.g, Ciclev10000193m.g, Ciclev10000434m.g, Ciclev10001561m.g, Ciclev10001888m.g, Ciclev10001952m.g, Ciclev10002290m.g, Ciclev10002413m.g, Ciclev10002763m.g, Ciclev10002949m.g, Ciclev10002984m.g, Ciclev10002992m.g, Ciclev10003080m.g, Ciclev10003098m.g, Ciclev10003331m.g, Ciclev10003437m.g, Ciclev10003616m.g, Ciclev10004040m.g, Ciclev10004111m.g, Ciclev10004227m.g, Ciclev10004358m.g, Ciclev10004705m.g, Ciclev10004937m.g, Ciclev10004948m.g, Ciclev10005003m.g,
Ciclev10005270m.g, Ciclev10005425m.g, Ciclev10005473m.g, Ciclev10006037m.g, Ciclev10006131m.g, Ciclev10006415m.g, Ciclev10006444m.g, Ciclev10006983m.g, Ciclev10007158m.g, Ciclev10007204m.g, Ciclev10007225m.g, Ciclev10007528m.g, Ciclev10007546m.g, Ciclev10007547m.g, Ciclev10007572m.g, Ciclev10007596m.g, Ciclev10007753m.g, Ciclev10007977m.g, Ciclev10007978m.g, Ciclev10007980m.g, Ciclev10008093m.g, Ciclev10008599m.g, Ciclev10008698m.g, Ciclev10009228m.g, Ciclev10009734m.g,
Ciclev10009993m.g, Ciclev10010086m.g, Ciclev10010087m.g, Ciclev10010134m.g, Ciclev10010184m.g, Ciclev10010227m.g, Ciclev10010252m.g, Ciclev10010282m.g, Ciclev10010321m.g, Ciclev10010336m.g, Ciclev10010483m.g, Ciclev10010707m.g, Ciclev10010780m.g, Ciclev10010810m.g, Ciclev10010940m.g, Ciclev10011036m.g, Ciclev10011481m.g, Ciclev10011658m.g, Ciclev10011707m.g, Ciclev10011743m.g, Ciclev10011844m.g, Ciclev10011987m.g, Ciclev10012265m.g, Ciclev10012374m.g, Ciclev10012548m.g,
Ciclev10012556m.g, Ciclev10012601m.g, Ciclev10012687m.g, Ciclev10012922m.g, Ciclev10013081m.g, Ciclev10013254m.g, Ciclev10013270m.g, Ciclev10013428m.g, Ciclev10013682m.g, Ciclev10013683m.g, Ciclev10014051m.g, Ciclev10014199m.g, Ciclev10014400m.g, Ciclev10014472m.g, Ciclev10014548m.g, Ciclev10014592m.g, Ciclev10014735m.g, Ciclev10014995m.g, Ciclev10015249m.g, Ciclev10015566m.g, Ciclev10015640m.g, Ciclev10015856m.g, Ciclev10016082m.g, Ciclev10016616m.g, Ciclev10016804m.g,
Ciclev10016934m.g, Ciclev10017044m.g, Ciclev10017085m.g, Ciclev10017323m.g, Ciclev10017346m.g, Ciclev10017449m.g, Ciclev10017455m.g, Ciclev10017506m.g, Ciclev10017534m.g, Ciclev10017565m.g, Ciclev10017720m.g, Ciclev10017726m.g, Ciclev10017812m.g, Ciclev10017875m.g, Ciclev10017951m.g, Ciclev10018409m.g, Ciclev10018428m.g, Ciclev10018447m.g, Ciclev10018627m.g, Ciclev10018753m.g, Ciclev10018937m.g, Ciclev10018996m.g, Ciclev10019465m.g, Ciclev10019560m.g, Ciclev10019563m.g,
Ciclev10020003m.g, Ciclev10020017m.g, Ciclev10020391m.g, Ciclev10020818m.g, Ciclev10020840m.g, Ciclev10020843m.g, Ciclev10020994m.g, Ciclev10021127m.g, Ciclev10021570m.g, Ciclev10022444m.g, Ciclev10023056m.g, Ciclev10023057m.g, Ciclev10023114m.g, Ciclev10023157m.g, Ciclev10023184m.g, Ciclev10023345m.g, Ciclev10023369m.g, Ciclev10023485m.g, Ciclev10024094m.g, Ciclev10024133m.g, Ciclev10024254m.g, Ciclev10024365m.g, Ciclev10024543m.g, Ciclev10024564m.g, Ciclev10024666m.g,
Ciclev10024669m.g, Ciclev10024821m.g, Ciclev10024867m.g, Ciclev10024976m.g, Ciclev10025137m.g, Ciclev10025235m.g, Ciclev10025458m.g, Ciclev10025535m.g, Ciclev10025585m.g, Ciclev10025673m.g, Ciclev10025988m.g, Ciclev10025997m.g, Ciclev10026058m.g, Ciclev10026180m.g, Ciclev10026433m.g, Ciclev10026543m.g, Ciclev10026728m.g, Ciclev10026805m.g, Ciclev10026816m.g, Ciclev10026985m.g, Ciclev10027148m.g, Ciclev10027544m.g, Ciclev10027576m.g, Ciclev10027687m.g, Ciclev10027790m.g,
Ciclev10027827m.g, Ciclev10027845m.g, Ciclev10028269m.g, Ciclev10028301m.g, Ciclev10028624m.g, Ciclev10028632m.g, Ciclev10028640m.g, Ciclev10028691m.g, Ciclev10028806m.g, Ciclev10029109m.g, Ciclev10029145m.g, Ciclev10029412m.g, Ciclev10029467m.g, Ciclev10029471m.g, Ciclev10029481m.g, Ciclev10029576m.g, Ciclev10029639m.g, Ciclev10029687m.g, Ciclev10029986m.g, Ciclev10030057m.g, Ciclev10030196m.g, Ciclev10030276m.g, Ciclev10030811m.g, Ciclev10030951m.g, Ciclev10031201m.g,
Ciclev10031217m.g, Ciclev10031377m.g, Ciclev10031652m.g, Ciclev10031750m.g, Ciclev10032576m.g, Ciclev10032666m.g, Ciclev10032741m.g, Ciclev10032777m.g, Ciclev10032875m.g, Ciclev10033250m.g, Ciclev10033801m.g, Ciclev10033819m.g, Ciclev10033899m.g, Ciclev10033955m.g

Regulon: Ciclev10014391m.g targets
